Proteasome - Drepanopeziza brunnea
KEGG pathway mbe03050
Organism: Drepanopeziza brunnea (Eukaryotes > Fungi > Ascomycetes > Leotiomycetes)
Derived from the reference map by orthology, which does not show that the pathway is active here.
Class: Genetic Information Processing > Folding, sorting and degradation

The proteasome is a protein-destroying apparatus involved in many essential cellular functions, such as regulation of cell cycle, cell differentiation, signal transduction pathways, antigen processing for appropriate immune responses, stress signaling, inflammatory responses, and apoptosis. It is capable of degrading a variety of cellular proteins in a rapid and timely fashion and most substrate proteins are modified by ubiquitin before their degradation by the proteasome. The proteasome is a large protein complex consisting of a proteolytic core called the 20S particle and ancillary factors that regulate its activity in various ways. The most common form is the 26S proteasome containing one 20S core particle and two 19S regulatory particles that enable the proteasome to degrade ubiquitinated proteins by an ATP-dependent mechanism. Another form is the immunoproteasome containing two 11S regulatory particles, PA28 alpha and PA28 beta, which are induced by interferon gamma under the conditions of intensified immune response. Other regulatory particles include PA28 gamma and PA200. Although PA28 gamma also belongs to a family of activators of the 20S proteasome, it is localized within the nucleus and forms a homoheptamer. PA28 gamma has been implicated in the regulation of cell cycle progression and apoptosis. PA200 has been identified as a large nuclear protein that stimulates proteasomal hydrolysis of peptides.

Genes:
- MBM_05457: proteasome regulatory particle subunit [K03033]
- MBM_09823: 26S proteasome non-ATPase regulatory subunit 12 [K03035]
- MBM_04093: 26S proteasome non-ATPase regulatory subunit 11 [K03036]
- MBM_05179: hypothetical protein [K03037]
- MBM_02290: 26S proteasome regulatory subunit rpn-8 [K03038]
- MBM_07433: PCI domain-containing protein [K03039]
- MBM_03927: 26S proteasome regulatory subunit [K03030]
- MBM_06736: GANP/Nin1/mts3/eIF-3 p25 family protein [K03031]
- MBM_00074: 26S proteasome regulatory subunit S5A, multiubiquitin chain binding protein [K03029]
- MBM_00783: proteasome/cyclosome [K03028]
- MBM_08382: proteasome/cyclosome [K03032]
- MBM_05799: hypothetical protein [K06691]
- MBM_01472: 26S protease regulatory subunit 7 [K03061]
- MBM_08762: putative 26S protease regulatory subunit 4 [K03062]
- MBM_05538: 26S protease regulatory subunit 8 [K03066]
- MBM_06237: 26S protease regulatory subunit s10b [K03064]
- MBM_09497: 26S protease regulatory subunit 6A [K03065]
- MBM_06828: 26S protease regulatory subunit 6B [K03063]
- MBM_01854: GPI mannosyltransferase [K06699]
- MBM_07894: proteasome subunit alpha type 6 [K02730; EC 3.4.25.1]
- MBM_04619: 20S proteasome subunit Y7 [K02726; EC 3.4.25.1]
- MBM_08157: proteasome component Y13 [K02728; EC 3.4.25.1]
- MBM_06947: alpha-type of subunit of 20S proteasome [K02731; EC 3.4.25.1]
- MBM_01677: 20S proteasome alpha subunit E [K02729; EC 3.4.25.1]
- MBM_05676: proteasome subunit alpha type 1 [K02725; EC 3.4.25.1]
- MBM_04854: proteasome component C1 [K02727; EC 3.4.25.1]
- MBM_04868: proteasome A-type and B-type [K02738; EC 3.4.25.1]
- MBM_04903: proteasome A-type and B-type [K02739; EC 3.4.25.1]
- MBM_00477: proteasome subunit beta type-3 [K02735; EC 3.4.25.1]
- MBM_05427: proteasome component Pre1 [K02734; EC 3.4.25.1]
- MBM_01369: proteasome A-type and B-type [K02737; EC 3.4.25.1]
- MBM_06224: proteasome component C5 [K02732; EC 3.4.25.1]
- MBM_06216: proteasome component PRE4 [K02736; EC 3.4.25.1]
- MBM_00153: 20S proteasome maturation protein [K11599]

Related pathways:
- Ubiquitin mediated proteolysis
